# One carbon pool by folate - Streptomyces griseochromogenes
KEGG pathway sgs00670
Organism: Streptomyces griseochromogenes (Prokaryotes > Bacteria > Actinomycetota > Streptomyces)
Projected from a reference pathway through KEGG orthologs, so not all of it need apply to this organism.
Class: Metabolism > Metabolism of cofactors and vitamins

## C1-unit interconversion, prokaryotes (module M00140, partly present)
1. Tetrahydrofolate <=> 5,10-Methylenetetrahydrofolate. 5,10-Methylenetetrahydrofolate + Glycine + H2O <=> Tetrahydrofolate + L-Serine (R00945, EC 2.1.2.1). Catalysed by glycine hydroxymethyltransferase: AVL59_08355, AVL59_04975, AVL59_25740, AVL59_07460.
2. 5,10-Methylenetetrahydrofolate <=> 5,10-Methenyltetrahydrofolate. 5,10-Methylenetetrahydrofolate + NADP+ <=> 5,10-Methenyltetrahydrofolate + NADPH (R01220, EC 1.5.1.5). Catalysed by methylenetetrahydrofolate dehydrogenase (NADP+) / methenyltetrahydrofolate cyclohydrolase: AVL59_04850, AVL59_17775, AVL59_25745.
3. 5,10-Methenyltetrahydrofolate <=> 10-Formyltetrahydrofolate. 5,10-Methenyltetrahydrofolate + H2O <=> 10-Formyltetrahydrofolate + H+ (R01655, EC 3.5.4.9). Catalysed by methylenetetrahydrofolate dehydrogenase (NADP+) / methenyltetrahydrofolate cyclohydrolase: AVL59_04850, AVL59_17775, AVL59_25745.
4. 10-Formyltetrahydrofolate <=> Tetrahydrofolate. Reaction R00943. No gene is listed for this step.

## Further reactions
  5-Methyltetrahydrofolate <=> Tetrahydrofolate. 5-Methyltetrahydrofolate + L-Homocysteine <=> Tetrahydrofolate + L-Methionine (R00946, EC 2.1.1.13). Catalysed by 5-methyltetrahydrofolate--homocysteine methyltransferase: AVL59_34895.
  Tetrahydrofolate <=> 5,10-Methylenetetrahydrofolate. [Protein]-S8-aminomethyldihydrolipoyllysine + Tetrahydrofolate <=> Dihydrolipoylprotein + 5,10-Methylenetetrahydrofolate + Ammonia (R04125, EC 2.1.2.10). Catalysed by glycine cleavage system T protein (aminomethyltransferase): AVL59_08365.
  5,10-Methylenetetrahydrofolate <=> Tetrahydrofolate. 5,10-Methylenetetrahydrofolate + dUMP + NADPH + H+ <=> Tetrahydrofolate + dTMP + NADP+ (R06613, EC 2.1.1.148). Catalysed by thymidylate synthase (FAD): AVL59_09755.
  5,10-Methylenetetrahydrofolate => 5-Methyltetrahydrofolate. 5-Methyltetrahydrofolate + NAD+ <=> 5,10-Methylenetetrahydrofolate + NADH + H+ (R07168, EC 1.5.1.54). Catalysed by methylenetetrahydrofolate reductase (NADH): AVL59_37525, AVL59_25780, AVL59_13765.
  5,10-Methenyltetrahydrofolate => Folinic acid. Folinic acid <=> 5,10-Methenyltetrahydrofolate + H2O (R02300, EC 2.1.2.10). Catalysed by glycine cleavage system T protein (aminomethyltransferase): AVL59_08365.
  Folinic acid => 5,10-Methenyltetrahydrofolate. ATP + Folinic acid + H+ <=> ADP + Orthophosphate + 5,10-Methenyltetrahydrofolate (R02301, EC 6.3.3.2). Catalysed by 5-formyltetrahydrofolate cyclo-ligase: AVL59_43780.
  5,10-Methenyltetrahydrofolate => Tetrahydrofolate. 5'-Phosphoribosylglycinamide + 5,10-Methenyltetrahydrofolate + H2O <=> 5'-Phosphoribosyl-N-formylglycinamide + Tetrahydrofolate (R04326, EC 2.1.2.2). Catalysed by phosphoribosylglycinamide formyltransferase 1: AVL59_04820, AVL59_29060.
  10-Formyltetrahydrofolate => Tetrahydrofolate. 10-Formyltetrahydrofolate + H2O <=> Formate + Tetrahydrofolate (R00944, EC 3.5.1.10). Catalysed by formyltetrahydrofolate deformylase: AVL59_25775, AVL59_44495.
  10-Formyltetrahydrofolate => Tetrahydrofolate. L-Methionyl-tRNA + 10-Formyltetrahydrofolate <=> Tetrahydrofolate + N-Formylmethionyl-tRNA (R03940, EC 2.1.2.9). Catalysed by methionyl-tRNA formyltransferase: AVL59_33825.
  10-Formyltetrahydrofolate <=> Tetrahydrofolate. 10-Formyltetrahydrofolate + 5'-Phosphoribosylglycinamide <=> Tetrahydrofolate + 5'-Phosphoribosyl-N-formylglycinamide (R04325, EC 2.1.2.2). Catalysed by phosphoribosylglycinamide formyltransferase 1: AVL59_04820, AVL59_29060.
  10-Formyltetrahydrofolate <=> Tetrahydrofolate. 10-Formyltetrahydrofolate + 1-(5'-Phosphoribosyl)-5-amino-4-imidazolecarboxamide <=> Tetrahydrofolate + 1-(5'-Phosphoribosyl)-5-formamido-4-imidazolecarboxamide (R04560, EC 2.1.2.3). Catalysed by phosphoribosylaminoimidazolecarboxamide formyltransferase / IMP cyclohydrolase: AVL59_04825.

## Modules complete in this genome
  Cysteine biosynthesis, homocysteine + serine => cysteine (M00338)
  Betaine biosynthesis, choline => betaine (M00555)
  Glycine cleavage system (M00621)
